One subsystem of AGORA2 Bartonella quintana RM 11, a genome-scale metabolic model of Bartonella quintana RM 11, version 2.01: 13 reactions and 14 genes.

1. Lysine biosynthesis AAA pathway 2/AcetylCoA to Lysine
   N2-Acetyl-L-aminoadipyl-delta-phosphate + NADPH -> N2-Acetyl-L-aminoadipate semialdehyde + NADP+ + phosphate  (cytosol)
   Genes: RM11_RS05035 or MF1_RS04960 [WP_014924368.1]

2. Lysine biosynthesis AAA pathway 2/AcetylCoA to Lysine
   N2-Acetyl-L-aminoadipate semialdehyde + L-glutamate <-> N2-Acetyl-L-lysine + 2-Oxoglutarate  (cytosol)
   Genes: WP_042995267.1

3. N6-Acetyl-L-lysine:2-oxoglutarate aminotransferase
   2-Oxoglutarate + N6-Acetyl-L-lysine <-> 6-Acetamido-2-oxohexanoate + L-glutamate  (cytosol)
   Genes: WP_042995267.1

4. N6-(L-1,3-Dicarboxypropyl)-L-lysine:NAD+ oxidoreductase
   H2O + NAD+ + L-saccharopinate(1-) <-> L-allysine + L-glutamate + H+ + NADH  (cytosol)
   Genes: MF1_RS06485 [WP_014924617.1]

5. N2-(D-1-carboxylethyl)-L-lysine:NADP+ oxidoreductase (L-lysine-forming)
   H2O + Lysopine + NADP+ <-> H+ + L-lysine + NADPH + Pyruvate  (cytosol)
   Genes: RM11_RS04815 or WP_014924343.1

6. 4-hydroxy-tetrahydrodipicolinate synthase
   L-Aspartate 4-semialdehyde + Pyruvate <-> 4-hydroxy-tetrahydrodipicolinate + H2O + H+  (cytosol)
   Genes: 1225179.3.540.peg

7. 4-hydroxy-tetrahydrodipicolinate reductase
   4-hydroxy-tetrahydrodipicolinate + H+ + NADH <-> H2O + NAD+ + 2,3,4,5-Tetrahydrodipicolinate  (cytosol)
   Genes: 1225179.3.1184.peg

8. tetrahydrodipicolinate succinylase, EC 2.3.1.117
   H2O + Succinyl-CoA + 2,3,4,5-Tetrahydrodipicolinate -> CoA + N-Succinyl-2-L-amino-6-oxoheptanedioate  (cytosol)
   Genes: 1225179.3.83.peg

9. N-acetyl-L,L-diaminopimelate deacetylase, EC 3.5.1.47
   H2O + N6-Acetyl-LL-2,6-diaminoheptanedioate <-> LL-2,6-Diaminoheptanedioate + Acetate  (cytosol)
   Genes: 1225179.3.1685_17.peg

10. diaminopimelate decarboxylase, EC 4.1.1.20
   meso-2,6-Diaminoheptanedioate + H+ -> CO2 + L-lysine  (cytosol)
   Genes: WP_014924588.1 or RM11_RS06515

11. HMR 6975, EC 2.1.1.43
   S-Adenosyl-L-methionine + Peptidyl-L-lysine -> Protein N6-Methyl-L-Lysine + S-Adenosyl-L-homocysteine  (cytosol)
   Genes: RM11_RS01525

12. S-Adenosyl-L-Methionine:Cytochrome-C-L-Lysine N6-Methyltransferase, EC 2.1.1.43
   Protein N6-Methyl-L-Lysine + S-Adenosyl-L-methionine -> Protein N6,N6-dimethyl-L-lysine + S-Adenosyl-L-homocysteine  (cytosol)
   Genes: RM11_RS01525

13. succinyl-diaminopimelate desuccinylase, EC 3.5.1.18
   H2O + N-Succinyl-LL-2,6-diaminoheptanedioate -> LL-2,6-Diaminoheptanedioate + Succinate  (cytosol)
   Genes: 1225179.3.60.peg

Genes: 1225179.3.1184.peg, 1225179.3.540.peg, RM11_RS05035, MF1_RS04960, WP_042995267.1, RM11_RS04815, WP_014924343.1, 1225179.3.1685_17.peg, WP_014924588.1, RM11_RS06515, RM11_RS01525, MF1_RS06485, 1225179.3.60.peg, 1225179.3.83.peg

Subsystem: Lysine metabolism